2-deoxy-D-ribose 1-phosphate degradation in Haloterrigena salina JCM 13891

Class: Carbohydrate degradation. Proteins placed by automatic annotation (unreviewed entries).

Sub-pathway: D-glyceraldehyde 3-phosphate and acetaldehyde from 2-deoxy-alpha-D-ribose 1-phosphate
Step 2 of 2: deoxyribose-phosphate aldolase (EC 4.1.2.4). Genes: deoC (C477_18435, M0BVZ2)
  2-deoxy-D-ribose 5-phosphate = D-glyceraldehyde 3-phosphate + acetaldehyde [RHEA:12821]
